TRNA-queuosine biosynthesis in Hyphomonas oceanitis SCH89

Class: tRNA modification. Proteins placed by automatic annotation (unreviewed entries).

Member: preQ1 synthase (EC 1.7.1.13). Genes: queF (HOC_11473, A0A059G6F2)
  7-aminomethyl-7-carbaguanine + 2 NADP(+) = 7-cyano-7-carbaguanine + 2 NADPH + 3 H(+) [RHEA:13409]
Member: tRNA-guanosine(34) preQ1 transglycosylase (EC 2.4.2.29). Genes: tgt (HOC_17194, A0A059G2X6)
  7-aminomethyl-7-carbaguanine + guanosine(34) in tRNA = 7-aminomethyl-7-carbaguanosine(34) in tRNA + guanine [RHEA:24104]
Member: S-adenosylmethionine:tRNA ribosyltransferase-isomerase (EC 2.4.99.17). Genes: queA (HOC_03133, A0A059GAK1)
  7-aminomethyl-7-carbaguanosine(34) in tRNA + S-adenosyl-L-methionine = epoxyqueuosine(34) in tRNA + adenine + L-methionine + 2 H(+) [RHEA:32155]
Member: epoxyqueuosine reductase (EC 1.17.99.6). Genes: queG (HOC_09904, A0A059G7G7)
  epoxyqueuosine(34) in tRNA + AH2 = queuosine(34) in tRNA + A + H2O [RHEA:32159]
